Organism: Mionectes macconnelli. Proteins placed by automatic annotation (unreviewed entries).

Member: thymidylate synthase (EC 2.1.1.45). Genes: Tyms (MIOMAC_R00531, A0A7K5JP62)
  dUMP + (6R)-5,10-methylene-5,6,7,8-tetrahydrofolate = 7,8-dihydrofolate + dTMP [RHEA:12104]

Pathway: dTTP biosynthesis (pyrimidine metabolism) in Mionectes macconnelli.
